Phosphonate and phosphinate metabolism - Vidua chalybeata (village indigobird)
KEGG pathway vcha00440
Organism: Vidua chalybeata (village indigobird) (Eukaryotes > Animals > Birds > Passeriformes)
Projected from a reference pathway through KEGG orthologs, so not all of it need apply to this organism.
Only part of this genome's gene assignments is listed here.
Class: Metabolism > Metabolism of other amino acids

Reactions
CMP-2-aminoethylphosphonate => Diacylglyceryl-2-aminoethylphosphonate. CMP-2-aminoethylphosphonate + 1,2-Diacyl-sn-glycerol <=> CMP + Diacylglyceryl-2-aminoethylphosphonate (R04920, EC 2.7.8.1). Catalysed by choline/ethanolamine phosphotransferase: CEPT1 (128799577).
N-Trimethyl-2-aminoethylphosphonate => CMP-N-trimethyl-2-aminoethylphosphonate. CTP + N-Trimethyl-2-aminoethylphosphonate <=> Diphosphate + CMP-N-trimethyl-2-aminoethylphosphonate (R02590, EC 2.7.7.15). Catalysed by choline-phosphate cytidylyltransferase: PCYT1B (128783604), PCYT1A (128792887).
CMP-N-trimethyl-2-aminoethylphosphonate => Diacylglyceryl-N-trimethyl-2-aminoethylphosphonate. CMP-N-trimethyl-2-aminoethylphosphonate + 1,2-Diacyl-sn-glycerol <=> CMP + Diacylglyceryl-N-trimethyl-2-aminoethylphosphonate (R04922, EC 2.7.8.2). Catalysed by choline/ethanolamine phosphotransferase: CEPT1.
